Thiamine metabolism - Nanoarchaeum equitans
KEGG pathway neq00730
Organism: Nanoarchaeum equitans (Prokaryotes > Archaea > Nanobdellota > Nanoarchaeum)
The steps and any description are KEGG's general ones. This genome's genes are matched to them by orthology.
Class: Metabolism > Metabolism of cofactors and vitamins

[Reactions]
* Adenylyl-[sulfur-carrier protein] => Thiocarboxy-[sulfur-carrier protein]. [Enzyme]-S-sulfanylcysteine + Adenylyl-[sulfur-carrier protein] + Reduced acceptor <=> AMP + Thiocarboxy-[sulfur-carrier protein] + [Enzyme]-cysteine + Acceptor (R07461, EC 2.8.1.4). Catalysed by tRNA uracil 4-sulfurtransferase: NEQ423.
* Thiamin diphosphate => Thiamin triphosphate. Thiamin diphosphate + ADP <=> Thiamin triphosphate + AMP (R11319, EC 2.7.4.3). Catalysed by adenylate kinase: NEQ149.
